Organism: Anthoceros agrestis
Source: MapMan bin assignment (PLAZA 5.0)

Genes assigned to this bin (1):
- AagrBONN_evm.TU.Sc2ySwM_228.1614

MapMan bin: Protein homeostasis > ubiquitin-proteasome system > 26S proteasome > 20S core particle > alpha-type components > component alpha type-5
Identifier: 19.2.5.1.1.5
Parent bin: Protein homeostasis > ubiquitin-proteasome system > 26S proteasome > 20S core particle > alpha-type components
